Organism: Rouxiella badensis. Proteins placed by automatic annotation (unreviewed entries).

Member: phosphatidylglycerol--prolipoprotein diacylglyceryl transferase (EC 2.5.1.145). Genes: lgt (BS640_11680, A0A1X0WES7)
  L-cysteinyl-[prolipoprotein] + a 1,2-diacyl-sn-glycero-3-phospho-(1'-sn-glycerol) = an S-1,2-diacyl-sn-glyceryl-L-cysteinyl-[prolipoprotein] + sn-glycerol 1-phosphate + H(+) [RHEA:56712]

Pathway: lipoprotein biosynthesis (diacylglyceryl transfer) (protein modification) in Rouxiella badensis.
